Transport, extracellular in Magnetofaba australis IT 1
Subsystem of EMBL GEMs Magnetofaba australis IT 1, a genome-scale metabolic model of Magnetofaba australis IT 1. It holds 21 reactions and 12 genes.
The model file names no subsystems; reactions are grouped by the subsystem or pathway that their identifiers have in BiGG, VMH, KEGG or MetaCyc, so a group may be only a fragment of its pathway.

- Acetaldehyde [extracellular space] <=> Acetaldehyde [cytosol]. Acetaldehyde reversible transport, spontaneous (no gene).
- L-Alanine [extracellular space] + Sodium [extracellular space] => L-Alanine [cytosol] + Sodium [cytosol]. Alanine-Sodium symporter, encoded by WP_085440054.1.
- Benzoate [extracellular space] <=> Benzoate [cytosol]. Benzoate transport (diffusion), spontaneous (no gene).
- CO2 [extracellular space] <=> CO2 [cytosol]. CO2 transporter via diffusion, spontaneous (no gene).
- Deoxyadenosine [extracellular space] + H+ [extracellular space] => Deoxyadenosine [cytosol] + H+ [cytosol]. Deoxyadenosine transport in via proton symport, encoded by WP_085441814.1.
- Deoxycytidine [extracellular space] + H+ [extracellular space] => Deoxycytidine [cytosol] + H+ [cytosol]. Deoxycytidine transport in via proton symport, encoded by WP_085441814.1.
- Deoxyuridine [extracellular space] + H+ [extracellular space] => Deoxyuridine [cytosol] + H+ [cytosol]. Deoxyuridine transport in via proton symport, encoded by WP_085441814.1.
- Ethanolamine [extracellular space] <=> Ethanolamine [cytosol]. Ethanolamine transport via diffusion  extracellular, no gene assigned.
- Formate [extracellular space] <=> Formate [cytosol]. Formate transport via diffusion, no gene assigned.
- Reduced glutathione [extracellular space] => Reduced glutathione [cytosol]. Glutathione transport, no gene assigned.
- H2O [extracellular space] <=> H2O [cytosol]. H2O transport via diffusion, spontaneous (no gene).
- Hydrogen sulfide [extracellular space] <=> Hydrogen sulfide [cytosol]. H2St, spontaneous (no gene).
- H+ [extracellular space] + Potassium [extracellular space] => H+ [cytosol] + Potassium [cytosol]. Potassium reversible transport  via proton symport, encoded by WP_085442479.1 or WP_085445402.1.
- Sodium [cytosol] + H+ [extracellular space] => H+ [cytosol] + Sodium [extracellular space]. Sodium proton antiporter  HNA is 11, encoded by WP_085442178.1 or WP_085442179.1 or WP_085442181.1 or WP_085442182.1 or WP_085442564.1.
- Ammonium [extracellular space] <=> Ammonium [cytosol]. Ammonia reversible transport, spontaneous (no gene).
- O2 [extracellular space] <=> O2 [cytosol]. O2 transport  diffusion, spontaneous (no gene).
- H+ [extracellular space] + Phosphate [extracellular space] <=> H+ [cytosol] + Phosphate [cytosol]. Phosphate reversible transport via symport, encoded by WP_085442476.1.
- Pyridoxine [extracellular space] <=> Pyridoxine [cytosol]. Pyridoxine transport via diffusion, no gene assigned.
- 2 Sodium [extracellular space] + Sulfate [extracellular space] => 2 Sodium [cytosol] + Sulfate [cytosol]. SO4t4 2, encoded by WP_085446201.1.
- Spermidine [cytosol] + H+ [extracellular space] => H+ [cytosol] + Spermidine [extracellular space]. Spermidine transport out via proton antiport, encoded by WP_085446540.1.
- H+ [extracellular space] + Uridine [extracellular space] => H+ [cytosol] + Uridine [cytosol]. Uridine transport in via proton symport, encoded by WP_085441814.1.

Genes: WP_085440054.1, WP_085441814.1, WP_085442479.1, WP_085445402.1, WP_085442178.1, WP_085442179.1, WP_085442181.1, WP_085442182.1, WP_085442564.1, WP_085442476.1, WP_085446201.1, WP_085446540.1